Threonine biosynthesis in Varibaculum prostatecancerukia EMRHCC 39

Genome GCF_943169825.2 (Actinomycetota); 3 of 3 orthologous groups present.

- ThrB, Homoserine kinase (COG0083; EC 2.7.1.39): KO216_RS01595 (WP_215522549.1, 336 aa)
- SrkA, Homoserine kinase (COG2334; EC 2.7.1.39): KO216_RS05790 (WP_215523321.1, 377 aa)
- ThrC, Threonine synthase (COG0498; EC 4.2.3.1): KO216_RS01590 (WP_215522547.1, 367 aa)
